Organism: Coccomyxa subellipsoidea C-169
Source: CsubellipsoideaCyc 1.0 (computationally predicted pathway/genome database)

Reactions in order:
1. glycerone phosphate + NADH + H+ => sn-glycerol 3-phosphate + NAD+ (EC 1.1.1.8)
   enzyme: glycerol 3-phosphate dehydrogenase, encoded by 13410, 47839, 42677; evidence: computational
   follows step 2
2. an electron-transfer quinone + sn-glycerol 3-phosphate [in] => an electron-transfer quinol + glycerone phosphate [in] (EC 1.1.5.3)
   enzyme: glycerol-3-phosphate dehydrogenase, encoded by 27656; evidence: computational

Genes (5): 13410, 47839, 42677, 27656, 52811

Pathway name: glycerol-3-phosphate shuttle

Identifier: PWY-6118
Synonyms: G3P shuttle; glycerol-3-P shuttle
Pathway class: Other
Evidence: computational

Summary:
Supporting evidence for this pathway in Coccomyxa subellipsoidea C-169: This pathway is on the list of Accept-If-Predicted Pathways, which includes pathways that are present widely throughout the plant kingdom. 

Summary from MetaCyc:

The rates of oxidation and reduction of NAD and NADH must be balanced for the continuation of both catabolism and anabolism. NADH, produced in the cytosol during glycolysis, need to be oxidized to NAD+. The net NADH oxidation process in the cell occurs primarily via mitochondrial respiration. However, NADH cannot traverse the inner mitochondrial membrane [PMID 16661409]. Therefore, cytosolic reducing equivalents must be transferred to the mitochondria through metabolite shuttles that operate between the two compartments.

One such shuttle is the glycerol-3-phosphate shuttle (G3P shuttle). This shuttle involves the combined actions of a cytoplasmic glycerol-3-phosphate dehydrogenase (NAD+) (EC 1.1.1.8) and a FAD-dependent mitochondrial glycerol-3-phosphate dehydrogenase (EC 1.1.5.3). The cytosolic enzyme consumes NADH during the conversion of glycerone phosphate to sn-glycerol 3-phosphate, which can pass through the permeable mitochondrial outer membrane. sn-glycerol 3-phosphate is then reoxidized to glycerone phosphate at the outer surface of the inner mitochondrial membrane by the mitochondrial FAD-dependent enzyme, which donates the electrons to the mitochondrial quinone pool. The glycerone phosphate is subsequently channeled back to the cytosol. The shuttle operates in yeast [PMID 9171333, 9559543], animals and plants [PMID 16415206].
